# ABC transporters - Rhizobium esperanzae
KEGG pathway rez02010
Organism: Rhizobium esperanzae (Prokaryotes > Bacteria > Alphaproteobacteria > Rhizobium)
Projected from a reference pathway through KEGG orthologs, so not all of it need apply to this organism.
Class: Environmental Information Processing > Membrane transport

## Interactions and regulation (reference wiring, genes placed by orthology)
Key: -> activation, -| inhibition, => induced expression, =| repressed expression, --- binding, -+- dissociation, ..> indirect effect, -/- lost interaction, ... state change.
Sulfate/Thiosulfate is linked to the complex of cysA + cysW + cysT (relation type not given)
Orthophosphate is linked to the complex of pstB + pstA + pstC + AMJ99_CH00521 [pstS] (relation type not given)
Nitrate/Nitrite/Cyanate is linked to the complex of nrtCD + nrtB + nrtA (relation type not given)
Orthophosphoric monoester is linked to the complex of phnC + phnE/AMJ99_CH00163 [phnE] + phnD (relation type not given)
Lipopolysaccharide is linked to the complex of AMJ99_CH00789 [wzt] + AMJ99_CH00788 [wzm] (relation type not given)
Taurine is linked to the complex of tauB + tauC + tauA (relation type not given)
Alkanesulfonate is linked to the complex of AMJ99_PD00402 [ssuB] + AMJ99_PD00403 [ssuC] + AMJ99_PD00401 [ssuA] (relation type not given)
Octopine/Nopaline is linked to the complex of occP-2/occP-1 + occQ-2/occQ-1/nocQ + occM-1/occM-2/nocM + occT-1/nocT/occT-2 (relation type not given)
Lipo-oligosaccharide is linked to the complex of nodI + nodJ (relation type not given)
Fe3+ is linked to the complex of fbpC-2/fbpC-1/AMJ99_CH02883 [afuC] + fbpB-2/fbpB-1/AMJ99_CH02884 [afuB] + fbpA group (fbpA, AMJ99_CH02257 [afuA], AMJ99_CH02258 [afuA], AMJ99_CH02885 [afuA], AMJ99_CH03864 [afuA]) (relation type not given)
Molybdate is linked to the complex of modC + modB + modA (relation type not given)
L-Cystine is linked to the complex of tcyC + tcyB + tcyA (relation type not given)
L-Amino acid is linked to the complex of aapP/bztD + aapM/bztC + aapQ/bztB + aapJ/bztA (relation type not given)
L-Cystine is linked to the complex of AMJ99_PC00231 [tcyN] + AMJ99_PC00234 [tcyM] + AMJ99_PC00233 [tcyL] + AMJ99_PC00232 [tcyK] (relation type not given)
Lipoprotein is linked to the complex of lolD + lolC (relation type not given)
Mannopine is linked to the complex of AMJ99_PD00640 [attB] + AMJ99_PD00638 [attA1] + AMJ99_PD00641 [attC] + AMJ99_PD00639 [attA2] (relation type not given)
Putrescine is linked to the complex of potI + potG + potF + potH (relation type not given)
Lipopolysaccharide is linked to the complex of AMJ99_CH00421 [lptB] + AMJ99_CH01580 [lptG] + AMJ99_CH01581 [lptF] (relation type not given)
Heme is linked to the complex of ccmA + ccmB + ccmC (relation type not given)
Maltose/Maltodextrin is linked to thuK group (thuK, AMJ99_CH00088 [malK], AMJ99_CH03062 [malK], AMJ99_CH03966 [malK], AMJ99_PC00391 [malK], AMJ99_CH02816 [malK], AMJ99_PD00385 [malK], AMJ99_CH04117 [malK], AMJ99_CH02199 [malK], AMJ99_PD00594 [msmX], AMJ99_PA00268 [msmX], AMJ99_PC00374 [msmX], AMJ99_PD00687 [msmX], AMJ99_CH03993 [msmX], AMJ99_PD00099 [msmX], AMJ99_CH02595 [msmX], AMJ99_PD00220 [msmX], AMJ99_CH02677 [msmX], AMJ99_CH02678 [msmX], AMJ99_CH03624 [msmX], AMJ99_PC00113 [msmX], AMJ99_PC00131 [msmX], AMJ99_PD00414 [msmX], AMJ99_CH02178 [msmX], AMJ99_CH01843 [msmX], AMJ99_PA00165 [msmX], AMJ99_PC00259 [msmX], AMJ99_PA00048 [msmX]) (relation type not given)
Betaine/Choline/L-Proline is linked to the complex of AMJ99_CH03293 [proV]/AMJ99_CH02184 [proV]/AMJ99_PD00489 [proV] + AMJ99_CH03292 [proW]/AMJ99_CH02183 [proW]/AMJ99_PD00488 [proW] + AMJ99_CH03291 [proX] group (AMJ99_CH03291 [proX], AMJ99_CH02634 [proX], AMJ99_CH02182 [proX], AMJ99_PD00487 [proX]) (relation type not given)
Betaine/Choline/L-Proline is linked to the complex of AMJ99_CH00499 [opuA] + AMJ99_CH00500 [opuBD]/AMJ99_CH00498 [opuBD] + AMJ99_CH00501 [opuC] (relation type not given)
Galactose oligosaccharide/Cyclomaltodextrin/Maltodextrin is linked to thuK group (relation type not given)
L-Valine/L-Leucine/L-Isoleucine is linked to the complex of livF-2 group (livF-2, livF-1, AMJ99_CH02108 [livF], AMJ99_CH03716 [livF]) + livG-2 group (livG-2, livG-1, AMJ99_CH03715 [livG], AMJ99_CH02107 [livG]) + livM-2 group (livM-2, livM-1, AMJ99_CH02106 [livM], AMJ99_CH03714 [livM]) + livH-2 group (livH-2, livH-1, AMJ99_CH02105 [livH], AMJ99_CH01596 [livH], AMJ99_CH03713 [livH]) + AMJ99_PC00288 [livK] group (AMJ99_PC00288 [livK], AMJ99_CH02401 [livK], AMJ99_CH03298 [livK], AMJ99_CH03563 [livK], AMJ99_CH02104 [livK], AMJ99_CH01161 [livK], AMJ99_CH03712 [livK]) (relation type not given)
Melibiose/Raffinose/Isomaltotriose is linked to the complex of AMJ99_PD00594 [msmX] group (AMJ99_PD00594 [msmX], AMJ99_PA00268 [msmX], AMJ99_PC00374 [msmX], AMJ99_PD00687 [msmX], AMJ99_CH03993 [msmX], AMJ99_PD00099 [msmX], AMJ99_CH02595 [msmX], AMJ99_PD00220 [msmX], AMJ99_CH02677 [msmX], AMJ99_CH02678 [msmX], AMJ99_CH03624 [msmX], AMJ99_PC00113 [msmX], AMJ99_PC00131 [msmX], AMJ99_PD00414 [msmX], AMJ99_CH02178 [msmX], AMJ99_CH01843 [msmX], AMJ99_PA00165 [msmX], AMJ99_PC00259 [msmX], AMJ99_PA00048 [msmX]) + AMJ99_CH03064 [msmG] group (AMJ99_CH03064 [msmG], AMJ99_PD00221 [msmG], AMJ99_PA00049 [msmG], AMJ99_CH02177 [msmG], AMJ99_CH01666 [msmG]) + AMJ99_CH03065 [msmF] group (AMJ99_CH03065 [msmF], AMJ99_PD00222 [msmF], AMJ99_PA00050 [msmF], AMJ99_CH02176 [msmF], AMJ99_CH01665 [msmF]) + AMJ99_CH03066 [msmE] group (AMJ99_CH03066 [msmE], AMJ99_PD00223 [msmE], AMJ99_PA00051 [msmE], AMJ99_CH02175 [msmE], AMJ99_CH01664 [msmE]) (relation type not given)
Lactose/L-Arabinose is linked to the complex of AMJ99_PD00246 [lacK] + AMJ99_PD00247 [lacG] + AMJ99_PD00248 [lacF] + AMJ99_PD00249 [lacE] (relation type not given)
Mannitol/D-Sorbitol is linked to the complex of thuK group + AMJ99_CH03967 [smoG] + AMJ99_CH03968 [smoF] + AMJ99_PA00290 [smoE]/AMJ99_CH03969 [smoE] (relation type not given)
D-Methionine is linked to the complex of metN + metI + metQ (relation type not given)
Urea is linked to the complex of AMJ99_CH03554 [urtE] + AMJ99_CH03556 [urtD] + AMJ99_CH03557 [urtC] + AMJ99_CH03558 [urtB] + AMJ99_CH03559 [urtA] (relation type not given)
Sucrose/Maltose/alpha,alpha-Trehalose is linked to the complex of aglE + aglK group (aglK, AMJ99_PD00594 [msmX], AMJ99_PA00268 [msmX], AMJ99_PC00374 [msmX], AMJ99_PD00687 [msmX], AMJ99_CH03993 [msmX], AMJ99_PD00099 [msmX], AMJ99_CH02595 [msmX], AMJ99_PD00220 [msmX], AMJ99_CH02677 [msmX], AMJ99_CH02678 [msmX], AMJ99_CH03624 [msmX], AMJ99_PC00113 [msmX], AMJ99_PC00131 [msmX], AMJ99_PD00414 [msmX], AMJ99_CH02178 [msmX], AMJ99_CH01843 [msmX], AMJ99_PA00165 [msmX], AMJ99_PC00259 [msmX], AMJ99_PA00048 [msmX]) + aglG + aglF (relation type not given)
Digalacturonate is linked to the complex of AMJ99_PD00383 [aguG]/AMJ99_CH02198 [aguG] + AMJ99_PD00384 [aguF]/AMJ99_CH02197 [aguF] + AMJ99_PD00389 [aguE]/AMJ99_CH02196 [aguE] (relation type not given)
Oligopeptide is linked to the complex of oppF + oppD + oppC + oppB + oppA (relation type not given)
Dipeptide/Heme/5-Aminolevulinate is linked to the complex of dppF + dppD + dppC + dppB + dppA (relation type not given)
alpha,alpha-Trehalose/Maltose is linked to the complex of AMJ99_CH00088 [malK] group (thuK, AMJ99_CH00088 [malK], AMJ99_CH03062 [malK], AMJ99_CH03966 [malK], AMJ99_PC00391 [malK], AMJ99_CH02816 [malK], AMJ99_PD00385 [malK], AMJ99_CH04117 [malK], AMJ99_CH02199 [malK]) + thuG + thuF + thuE (relation type not given)
Cellobiose is linked to AMJ99_PD00594 [msmX] group (relation type not given)
alpha-1,5-L-Arabinobiose/alpha-1,5-L-Arabinotriose/alpha-1,5-L-Arabinotetraose is linked to AMJ99_PD00594 [msmX] group (relation type not given)
Chitobiose is linked to AMJ99_PD00594 [msmX] group (relation type not given)
Phospholipid is linked to the complex of AMJ99_CH02482 [mlaF] + AMJ99_CH02483 [mlaE] + AMJ99_CH02481 [mlaD] (relation type not given)
Fe(III)hydroxamate is linked to the complex of fhuD + fhuB + fhuC (relation type not given)
D-Glucose/D-Mannose is linked to the complex of AMJ99_PD00594 [msmX] group + AMJ99_PA00267 [gtsC] group (AMJ99_PA00267 [gtsC], AMJ99_CH03994 [gtsC], AMJ99_CH02596 [gtsC], AMJ99_CH01842 [gtsC]) + AMJ99_PA00266 [gtsB] group (AMJ99_PA00266 [gtsB], AMJ99_CH03995 [gtsB], AMJ99_CH02597 [gtsB], AMJ99_CH01841 [gtsB]) + AMJ99_PA00265 [gtsA] group (AMJ99_PA00265 [gtsA], AMJ99_CH03996 [gtsA], AMJ99_CH02598 [gtsA], AMJ99_CH01840 [gtsA]) (relation type not given)
Adenosine/Inosine/Uridine is linked to the complex of AMJ99_CH00192 [bmpA]/AMJ99_CH02214 [bmpA] + AMJ99_CH00195 [nupC]/AMJ99_CH02213 [nupC] + AMJ99_CH00193 [nupA]/AMJ99_CH02211 [nupA] + AMJ99_CH00194 [nupB]/AMJ99_CH02212 [nupB] (relation type not given)
Zinc cation is linked to the complex of znuC + znuB + znuA/AMJ99_PD00113 [znuA] (relation type not given)
L-Arabinose is linked to the complex of araG + araH + araF (relation type not given)
D-Xylose is linked to the complex of AMJ99_PA00296 [xylG]/AMJ99_CH03381 [xylG] + xylH/AMJ99_PA00295 [xylH] + xylF/AMJ99_PA00297 [xylF] (relation type not given)
AI-2/D-Ribose/D-Xylose is linked to the complex of rbsA-1 group (rbsA-1, rbsA-4, AMJ99_CH00506 [rbsA], AMJ99_CH00647 [rbsA], AMJ99_PA00204 [rbsA], AMJ99_PD00559 [rbsA], AMJ99_PA00230 [rbsA], AMJ99_CH03930 [rbsA], AMJ99_PB00124 [rbsA], AMJ99_PB00158 [rbsA], AMJ99_PD00304 [rbsA]) + rbsC-2 group (rbsC-2, rbsC-1, AMJ99_PA00231 [rbsC], AMJ99_PA00232 [rbsC], AMJ99_CH03929 [rbsC], AMJ99_PB00125 [rbsC], AMJ99_PB00126 [rbsC], AMJ99_PB00159 [rbsC], AMJ99_PB00160 [rbsC], AMJ99_CH03442 [rbsC], AMJ99_PD00298 [rbsC], AMJ99_PD00299 [rbsC], AMJ99_PD00303 [rbsC], AMJ99_PA00205 [rbsC], AMJ99_PD00560 [rbsC], AMJ99_PD00561 [rbsC], AMJ99_CH00505 [rbsC]) + rbsB-2 group (rbsB-2, rbsB-1, AMJ99_PA00229 [rbsB], AMJ99_CH03928 [rbsB], AMJ99_PB00123 [rbsB], AMJ99_PB00135 [rbsB], AMJ99_PB00151 [rbsB], AMJ99_PB00157 [rbsB], AMJ99_CH03445 [rbsB], AMJ99_PD00301 [rbsB], AMJ99_PD00305 [rbsB], AMJ99_PA00206 [rbsB], AMJ99_PD00558 [rbsB], AMJ99_CH00507 [rbsB]) (relation type not given)
D-Galactofuranose is linked to the complex of AMJ99_CH02215 [ytfQ] + AMJ99_CH02216 [ytfR] + AMJ99_CH02217 [ytfT]/AMJ99_CH02218 [ytfT] (relation type not given)
Biotin is linked to the complex of bioN + bioM + bioY (relation type not given)
D-Fructose is linked to the complex of AMJ99_CH00484 [frcA] + AMJ99_CH00483 [frcC] + AMJ99_CH00482 [frcB] (relation type not given)
D-Rhamnose is linked to the complex of rbsA-2 + AMJ99_PC00299 [rhaQ] + AMJ99_PC00300 [rhaP] + AMJ99_PC00302 [rhaS] (relation type not given)
Erythritol is linked to the complex of rbsA-3 + rbsC-3 + rbsB-3 (relation type not given)
Biotin is linked to bioY (relation type not given)
sn-Glycerol 3-phosphate is linked to the complex of ugpC-2/ugpC-1/ugpC-3 + ugpE-2/ugpE-1/ugpE-3 + ugpA-2/ugpA-1/ugpA-3 + ugpB-2/ugpB-1/ugpB-3 (relation type not given)
myo-Inositol is linked to the complex of AMJ99_CH04264 [inositol transport system ATP-binding protein] + AMJ99_CH04265 [inositol transport system permease protein] + AMJ99_CH04263 [inositol transport system substrate-binding protein]/AMJ99_CH02800 [inositol transport system substrate-binding protein]/AMJ99_PD00392 [inositol transport system substrate-binding protein] (relation type not given)
Inositol 1-phosphate is linked to the complex of AMJ99_PD00231 [inoK] + AMJ99_PD00232 [inoG] + AMJ99_PD00233 [inoF] + AMJ99_PD00234 [inoE] (relation type not given)
Glycerol is linked to the complex of AMJ99_PD00133 [glpS] + AMJ99_PD00136 [glpQ] + AMJ99_PD00135 [glpP] + AMJ99_PD00138 [glpV] + AMJ99_PD00134 [glpT] (relation type not given)

## Genes
cysP (AMJ99_PC00270): sulfate uptake ABC transporter substrate-binding protein CysP [K23163]
cysT (AMJ99_PC00269): sulfate ABC transporter permease protein CysT [K02046]
cysW (AMJ99_PC00268): sulfate ABC transporter permease protein CysW [K02047]
cysA (AMJ99_PC00267): sulfate ABC transporter ATP-binding protein CysA [K02045; EC 7.3.2.3]
nrtA (AMJ99_PD00530): nitrate ABC transporter substrate-binding protein NrtA [K15576]
nrtB (AMJ99_PD00531): nitrate ABC transporter permease protein NrtB [K15577]
nrtCD (AMJ99_PD00532): nitrate ABC transporter ATP-binding protein NrtCD [K15578; EC 7.3.2.4]
tauA (AMJ99_PA00021): taurine ABC transporter substrate-binding protein TauA [K15551]
tauC (AMJ99_PA00019): taurine ABC transporter permease protein TauC [K15552]
tauB (AMJ99_PA00020): taurine ABC transporter ATP-binding protein TauB [K10831; EC 7.6.2.7]
AMJ99_PD00401: nitrate/sulfonate ABC transporter substrate-binding protein [K15553]
AMJ99_PD00403: nitrate/sulfonate ABC transporter permease protein [K15554]
AMJ99_PD00402: nitrate/sulfonate ABC transporter ATP-binding protein [K15555; EC 7.6.2.14]
modA (AMJ99_CH04354): molybdenum ABC transporter substrate-binding protein ModA [K02020]
modB (AMJ99_CH04355): molybdenum ABC transporter permease protein ModB [K02018]
modC (AMJ99_CH04356): molybdenum ABC transporter ATP-binding protein ModC [K02017; EC 7.3.2.5]
fbpA (AMJ99_CH04334): Fe(3+) ABC transporter substrate-binding protein FbpA [K02012]
AMJ99_CH02257: ABC transporter substrate-binding protein [K02012]
AMJ99_CH02258: ABC transporter substrate-binding protein [K02012]
AMJ99_CH02885: ABC transporter substrate-binding protein [K02012]
AMJ99_CH03864: ABC transporter substrate-binding protein [K02012]
fbpB-2 (AMJ99_CH04335): Fe(3+) ABC transporter permease protein FbpB 2 [K02011]
fbpB-1 (AMJ99_CH02256): Fe(3+) ABC transporter permease protein FbpB 1 [K02011]
AMJ99_CH02884: ABC transporter permease protein [K02011]
fbpC-2 (AMJ99_CH04336): Fe(3+) ABC transporter ATP-binding protein FbpC 2 [K02010; EC 7.2.2.7]
fbpC-1 (AMJ99_CH02255): Fe(3+) ABC transporter ATP-binding protein FbpC 1 [K02010; EC 7.2.2.7]
AMJ99_CH02883: ABC transporter ATP-binding protein [K02010; EC 7.2.2.7]
potF (AMJ99_CH00755): prutescine ABC transporter substrate-binding protein PotF [K11073]
potI (AMJ99_CH00758): prutescine ABC transporter permease protein PotI [K11074]
potH (AMJ99_CH00757): prutescine ABC transporter permease protein PotH [K11075]
potG (AMJ99_CH00756): prutescine ABC transporter ATP-binding protein PotG [K11076; EC 7.6.2.16]
AMJ99_PD00641: spermidine/putrescine ABC transporter substrate-binding protein [K11077]
AMJ99_PD00640: spermidine/putrescine ABC transporter permease protein [K11078]
AMJ99_PD00639: ABC transporter permease protein [K11079]
AMJ99_PD00638: spermidine/putrescine ABC transporter ATP-binding protein [K11080]
AMJ99_CH03291: proline/glycine betaine/choline ABC transporter substrate-binding protein [K02002]
AMJ99_CH02634: proline/glycine betaine ABC transporter substrate-binding protein [K02002]
AMJ99_CH02182: proline/glycine betaine ABC transporter substrate-binding protein [K02002]
AMJ99_PD00487: proline/glycine betaine ABC transporter substrate-binding protein [K02002]
AMJ99_CH03292: proline/glycine betaine/choline ABC transporter permease protein [K02001]
AMJ99_CH02183: ABC transporter permease protein [K02001]
AMJ99_PD00488: proline/glycine betaine ABC transporter permease protein [K02001]
AMJ99_CH03293: proline/glycine betaine/choline ABC transporter ATP-binding protein [K02000; EC 7.6.2.9]
AMJ99_CH02184: proline/glycine betaine ABC transporter ATP-binding protein [K02000; EC 7.6.2.9]
AMJ99_PD00489: proline/glycine betaine ABC transporter ATP-binding protein [K02000; EC 7.6.2.9]
AMJ99_CH00501: ABC transporter substrate-binding protein [K05845]
AMJ99_CH00500: ABC transporter permease protein [K05846]
AMJ99_CH00498: ABC transporter permease protein [K05846]
AMJ99_CH00499: ABC transporter ATP-binding protein [K05847; EC 7.6.2.9]
AMJ99_CH00088: sugar ABC transporter ATP-binding protein [K10111; EC 7.5.2.-]
AMJ99_CH03062: sugar ABC transporter ATP-binding protein [K10111; EC 7.5.2.-]
AMJ99_CH03966: sugar ABC transporter ATP-binding protein [K10111; EC 7.5.2.-]
AMJ99_PC00391: sugar ABC transporter ATP-binding protein [K10111; EC 7.5.2.-]
thuK (AMJ99_PD00290): trehalose/maltose ABC transporter ATP-binding protein [K10111; EC 7.5.2.-]
AMJ99_CH02816: sugar ABC transporter ATP-binding protein [K10111; EC 7.5.2.-]
AMJ99_PD00385: sn-glycerol-3-phosphate ABC transporter ATP-binding protein [K10111; EC 7.5.2.-]
AMJ99_CH04117: sn-glycerol-3-phosphate ABC transporter ATP-binding protein [K10111; EC 7.5.2.-]
AMJ99_CH02199: sn-glycerol-3-phosphate ABC transporter ATP-binding protein [K10111; EC 7.5.2.-]
AMJ99_PD00594: sn-glycerol-3-phosphate ABC transporter ATP-binding protein [K10112; EC 7.5.2.-]
AMJ99_PA00268: sn-glycerol-3-phosphate ABC transporter ATP-binding protein [K10112; EC 7.5.2.-]
AMJ99_PC00374: sn-glycerol-3-phosphate ABC transporter ATP-binding protein [K10112; EC 7.5.2.-]
AMJ99_PD00687: sn-glycerol-3-phosphate ABC transporter ATP-binding protein [K10112; EC 7.5.2.-]
AMJ99_CH03993: sn-glycerol-3-phosphate ABC transporter ATP-binding protein [K10112; EC 7.5.2.-]
AMJ99_PD00099: sn-glycerol-3-phosphate ABC transporter ATP-binding protein [K10112; EC 7.5.2.-]
AMJ99_CH02595: ABC transporter ATP-binding protein [K10112; EC 7.5.2.-]
AMJ99_PD00220: sugar ABC transporter ATP-binding protein [K10112; EC 7.5.2.-]
AMJ99_CH02677: sn-glycerol-3-phosphate ABC transporter ATP-binding protein [K10112; EC 7.5.2.-]
AMJ99_CH02678: sn-glycerol-3-phosphate ABC transporter ATP-binding protein [K10112; EC 7.5.2.-]
AMJ99_CH03624: sn-glycerol-3-phosphate ABC transporter ATP-binding protein [K10112; EC 7.5.2.-]
AMJ99_PC00113: sn-glycerol-3-phosphate ABC transporter ATP-binding protein [K10112; EC 7.5.2.-]
AMJ99_PC00131: sn-glycerol-3-phosphate ABC transporter ATP-binding protein [K10112; EC 7.5.2.-]
AMJ99_PD00414: sugar ABC transporter ATP-binding protein [K10112; EC 7.5.2.-]
AMJ99_CH02178: sn-glycerol-3-phosphate ABC transporter ATP-binding protein [K10112; EC 7.5.2.-]
AMJ99_CH01843: sn-glycerol-3-phosphate ABC transporter ATP-binding protein [K10112; EC 7.5.2.-]
AMJ99_PA00165: sn-glycerol-3-phosphate ABC transporter ATP-binding protein [K10112; EC 7.5.2.-]
AMJ99_PC00259: sn-glycerol-3-phosphate ABC transporter ATP-binding protein [K10112; EC 7.5.2.-]
AMJ99_PA00048: sugar ABC transporter ATP-binding protein [K10112; EC 7.5.2.-]
AMJ99_CH03066: sugar ABC transporter substrate-binding protein [K10117]
AMJ99_PD00223: sugar ABC transporter substrate-binding protein [K10117]
AMJ99_PA00051: sugar ABC transporter substrate-binding protein [K10117]
AMJ99_CH02175: sugar ABC transporter substrate-binding protein [K10117]
AMJ99_CH01664: sugar ABC transporter substrate-binding protein [K10117]
AMJ99_CH03065: ABC transporter permease protein [K10118]
AMJ99_PD00222: sugar ABC transporter permease protein [K10118]
AMJ99_PA00050: ABC transporter permease protein [K10118]
AMJ99_CH02176: sugar ABC transporter permease protein [K10118]
AMJ99_CH01665: ABC transporter permease protein [K10118]
AMJ99_CH03064: sugar ABC transporter permease protein [K10119]
AMJ99_PD00221: sugar ABC transporter permease protein [K10119]
AMJ99_PA00049: sugar ABC transporter permease protein [K10119]
AMJ99_CH02177: sugar ABC transporter permease protein [K10119]
AMJ99_CH01666: sugar ABC transporter permease protein [K10119]
AMJ99_PD00249: sugar ABC transporter substrate-binding protein [K10188]
AMJ99_PD00248: sugar ABC transporter permease protein [K10189]
AMJ99_PD00247: sugar ABC transporter permease protein [K10190]
AMJ99_PD00246: sugar ABC transporter ATP-binding protein [K10191]
AMJ99_PA00290: sugar ABC transporter substrate-binding protein [K10227]
AMJ99_CH03969: sugar ABC transporter substrate-binding protein [K10227]
AMJ99_CH03968: ABC transporter permease protein [K10228]
AMJ99_CH03967: sugar ABC transporter permease protein [K10229]
aglE (AMJ99_CH00735): alpha-glucoside ABC transporter substrate-binding protein AglE [K10232]
aglF (AMJ99_CH00736): alpha-glucoside ABC transporter permease protein AglF [K10233]
aglG (AMJ99_CH00737): alpha-glucoside ABC transporter permease protein AglG [K10234]
aglK (AMJ99_CH00739): alpha-glucoside ABC transporter ATP-binding protein AglK [K10235]
AMJ99_PD00389: sugar ABC transporter substrate-binding protein [K17241]
AMJ99_CH02196: sugar ABC transporter substrate-binding protein [K17241]
AMJ99_PD00384: sugar ABC transporter permease protein [K17242]
AMJ99_CH02197: ABC transporter permease protein [K17242]
AMJ99_PD00383: ABC transporter permease protein [K17243]
AMJ99_CH02198: ABC transporter permease protein [K17243]
thuE (AMJ99_PD00293): trehalose/maltose ABC transporter substrate-binding protein [K10236]
thuF (AMJ99_PD00292): trehalose/maltose ABC transporter permease protein [K10237]
thuG (AMJ99_PD00291): trehalose/maltose ABC transporter permease protein [K10238]
AMJ99_CH03371: sugar ABC transporter substrate-binding protein [K10546]
AMJ99_CH03369: sugar ABC transporter permease protein [K10547]
AMJ99_CH03370: sugar ABC transporter ATP-binding protein [K10548; EC 7.5.2.-]
AMJ99_CH02481: ABC transporter substrate-binding protein [K02067]
AMJ99_CH02483: sulfate transporter/antisigma-factor antagonist STAS domain-containing protein [K02066]
AMJ99_CH02482: ABC transporter ATP-binding protein [K02065]
AMJ99_CH00192: ABC-type basic membrane lipoprotein [K07335]
AMJ99_CH02214: ABC-type basic membrane lipoprotein [K07335]
AMJ99_CH00194: sugar ABC transporter permease protein [K23535]
AMJ99_CH02212: sugar ABC transporter permease protein [K23535]
AMJ99_CH00195: sugar ABC transporter permease protein [K23536]
AMJ99_CH02213: sugar ABC transporter permease protein [K23536]
AMJ99_CH00193: sugar ABC transporter ATP-binding protein [K23537]
AMJ99_CH02211: sugar ABC transporter ATP-binding protein [K23537]
AMJ99_PA00265: sugar ABC transporter substrate-binding protein [K17315]
AMJ99_CH03996: sugar ABC transporter substrate-binding protein [K17315]
AMJ99_CH02598: ABC transporter substrate-binding protein [K17315]
AMJ99_CH01840: sugar ABC transporter substrate-binding protein [K17315]
AMJ99_PA00266: ABC transporter permease protein [K17316]
AMJ99_CH03995: ABC transporter permease protein [K17316]
AMJ99_CH02597: ABC transporter permease protein [K17316]
AMJ99_CH01841: ABC transporter permease protein [K17316]
AMJ99_PA00267: sugar ABC transporter permease protein [K17317]
AMJ99_CH03994: sugar ABC transporter permease protein [K17317]
AMJ99_CH02596: ABC transporter permease protein [K17317]
AMJ99_CH01842: sugar ABC transporter permease protein [K17317]
AMJ99_PA00229: sugar ABC transporter substrate-binding protein [K10439]
AMJ99_CH03928: ribose ABC transporter substrate-binding protein [K10439]
AMJ99_PB00123: sugar ABC transporter substrate-binding protein [K10439]
AMJ99_PB00135: sugar ABC transporter substrate-binding protein [K10439]
AMJ99_PB00151: sugar ABC transporter substrate-binding protein [K10439]
AMJ99_PB00157: sugar ABC transporter substrate-binding protein [K10439]
rbsB-2 (AMJ99_CH02533): ribose ABC transporter substrate-binding protein RbsB 2 [K10439]
AMJ99_CH03445: sugar ABC transporter substrate-binding protein [K10439]
AMJ99_PD00301: sugar ABC transporter substrate-binding protein [K10439]
AMJ99_PD00305: sugar ABC transporter substrate-binding protein [K10439]
rbsB-1 (AMJ99_CH00646): ribose ABC transporter substrate-binding protein RbsB 1 [K10439]
AMJ99_PA00206: sugar ABC transporter substrate-binding protein [K10439]
AMJ99_PD00558: sugar ABC transporter substrate-binding protein [K10439]
AMJ99_CH00507: ABC transporter substrate-binding protein [K10439]
AMJ99_PA00231: sugar ABC transporter permease protein [K10440]
AMJ99_PA00232: sugar ABC transporter permease protein [K10440]
AMJ99_CH03929: ribose ABC transporter permease protein [K10440]
AMJ99_PB00125: sugar ABC transporter permease protein [K10440]
AMJ99_PB00126: sugar ABC transporter permease protein [K10440]
AMJ99_PB00159: sugar ABC transporter permease protein [K10440]
AMJ99_PB00160: sugar ABC transporter permease protein [K10440]
rbsC-2 (AMJ99_CH02532): ribose ABC transporter permease protein RbsC 2 [K10440]
AMJ99_CH03442: sugar ABC transporter permease protein [K10440]
AMJ99_PD00298: sugar ABC transporter permease protein [K10440]
AMJ99_PD00299: sugar ABC transporter permease protein [K10440]
AMJ99_PD00303: ribose ABC transporter permease protein [K10440]
rbsC-1 (AMJ99_CH00648): ribose ABC transporter permease protein RbsC 1 [K10440]
AMJ99_PA00205: sugar ABC transporter permease protein [K10440]
AMJ99_PD00560: sugar ABC transporter permease protein [K10440]
AMJ99_PD00561: sugar ABC transporter permease protein [K10440]
AMJ99_CH00505: sugar ABC transporter permease protein [K10440]
AMJ99_CH00506: sugar ABC transporter ATP-binding protein [K10441; EC 7.5.2.7]
AMJ99_CH00647: ribose/galactose/methyl galactoside ABC transporter ATP-binding protein [K10441; EC 7.5.2.7]
AMJ99_PA00204: sugar ABC transporter ATP-binding protein [K10441; EC 7.5.2.7]
AMJ99_PD00559: sugar ABC transporter ATP-binding protein [K10441; EC 7.5.2.7]
AMJ99_PA00230: sugar ABC transporter ATP-binding protein [K10441; EC 7.5.2.7]
AMJ99_CH03930: ribose ABC transporter ATP-binding protein [K10441; EC 7.5.2.7]
AMJ99_PB00124: sugar ABC transporter ATP-binding protein [K10441; EC 7.5.2.7]
AMJ99_PB00158: sugar ABC transporter ATP-binding protein [K10441; EC 7.5.2.7]
rbsA-1 (AMJ99_CH02534): ribose ABC transporter ATP-binding protein RbsA 1 [K10441; EC 7.5.2.7]
rbsA-4 (AMJ99_PD00300): ribose ABC transporter ATP-binding protein RbsA 4 [K10441; EC 7.5.2.7]
AMJ99_PD00304: sugar ABC transporter ATP-binding protein [K10441; EC 7.5.2.7]
araF (AMJ99_CH03982): L-arabinose transporter substrate-binding protein AraF [K10537]
araH (AMJ99_CH03980): L-arabinose transporter permease protein AraH [K10538]
araG (AMJ99_CH03981): L-arabinose transporter ATP-binding protein AraG [K10539; EC 7.5.2.12]
AMJ99_CH02215: sugar ABC transporter substrate-binding protein [K23508]
AMJ99_CH02217: sugar ABC transporter permease protein [K23509]
AMJ99_CH02218: sugar ABC transporter permease protein [K23509]
AMJ99_CH02216: sugar ABC transporter ATP-binding protein [K10820; EC 7.5.2.9]
AMJ99_PA00297: sugar ABC transporter substrate-binding protein [K10543]
xylF (AMJ99_CH03379): xylose ABC transporter substrate-binding protein XylF [K10543]
AMJ99_PA00295: ABC transporter permease protein [K10544]
xylH (AMJ99_CH03380): xylose ABC transporter permease protein XylH [K10544]
AMJ99_PA00296: ABC transporter ATP-binding protein [K10545; EC 7.5.2.10]
AMJ99_CH03381: sugar ABC transporter ATP-binding protein [K10545; EC 7.5.2.10]
AMJ99_CH00482: sugar ABC transporter substrate-binding protein [K10552]
AMJ99_CH00483: sugar ABC transporter permease protein [K10553]
AMJ99_CH00484: sugar ABC transporter ATP-binding protein [K10554]
AMJ99_PC00302: sugar ABC transporter substrate-binding protein [K10559]
AMJ99_PC00300: sugar ABC transporter permease protein [K10560]
AMJ99_PC00299: sugar ABC transporter permease protein [K10561]
rbsA-2 (AMJ99_PC00301): ribose ABC transporter ATP-binding protein RbsA 2 [K10562; EC 7.5.2.-]
rbsB-3 (AMJ99_PD00040): ribose ABC transporter substrate-binding protein RbsB 3 [K17202]
rbsC-3 (AMJ99_PD00037): ribose ABC transporter permease protein RbsC 3 [K17203]
rbsA-3 (AMJ99_PD00038): ribose ABC transporter ATP-binding protein RbsA 3 [K17204]
AMJ99_CH04263: rhizopine ABC transporter substrate-binding protein [K17213]
AMJ99_CH02800: rhizopine ABC transporter substrate-binding protein [K17213]
AMJ99_PD00392: rhizopine ABC transporter substrate-binding protein [K17213]
AMJ99_CH04265: sugar ABC transporter permease protein [K17214]
AMJ99_CH04264: sugar ABC transporter ATP-binding protein [K17215]
AMJ99_PD00234: sugar ABC transporter substrate-binding protein [K17237]
AMJ99_PD00233: sugar ABC transporter permease protein [K17238]
AMJ99_PD00232: sugar ABC transporter permease protein [K17239]
AMJ99_PD00231: sugar ABC transporter ATP-binding protein [K17240]
AMJ99_PD00138: sugar ABC transporter substrate-binding protein [K17321]
AMJ99_PD00135: sugar ABC transporter permease protein [K17322]
AMJ99_PD00136: sugar ABC transporter permease protein [K17323]
AMJ99_PD00133: sn-glycerol-3-phosphate ABC transporter ATP-binding protein [K17324]
AMJ99_PD00134: sn-glycerol-3-phosphate ABC transporter ATP-binding protein [K17325]
ugpB-2 (AMJ99_CH03616): sn-glycerol 3-phosphate ABC transporter substrate-binding protein UgpB 2 [K05813]
ugpB-1 (AMJ99_CH02913): sn-glycerol-3-phosphate ABC transporter substrate-binding protein UgpB 1 [K05813]
ugpB-3 (AMJ99_PA00107): sn-glycerol-3-phosphate ABC transporter substrate-binding protein UgpB 3 [K05813]
ugpA-2 (AMJ99_CH03615): sn-glycerol-3-phosphate ABC transporter permease protein UgpA 2 [K05814]
ugpA-1 (AMJ99_CH02912): sn-glycerol-3-phosphate ABC transporter permease protein UgpA 1 [K05814]
ugpA-3 (AMJ99_PA00108): sn-glycerol-3-phosphate ABC transporter permease protein UgpA 3 [K05814]
ugpE-2 (AMJ99_CH03614): sn-glycerol-3-phosphate ABC transporter permease protein UgpE 2 [K05815]
ugpE-1 (AMJ99_CH02911): sn-glycerol-3-phosphate ABC transporter permease protein UgpE 1 [K05815]
ugpE-3 (AMJ99_PA00109): sn-glycerol-3-phosphate ABC transporter permease protein UgpE 3 [K05815]
ugpC-2 (AMJ99_CH03613): sn-glycerol-3-phosphate ABC transporter ATP-binding protein UgpC 2 [K05816; EC 7.6.2.10]
ugpC-1 (AMJ99_CH02914): sn-glycerol-3-phosphate ABC transporter ATP-binding protein UgpC 1 [K05816; EC 7.6.2.10]
ugpC-3 (AMJ99_PA00110): sn-glycerol-3-phosphate ABC transporter ATP-binding protein UgpC 3 [K05816; EC 7.6.2.10]
AMJ99_CH00521: ABC transporter substrate-binding protein [K02040]
pstC (AMJ99_CH00522): phosphate ABC transporter permease protein PstC [K02037]
pstA (AMJ99_CH00523): phosphate ABC transporter permease protein PstA [K02038]
pstB (AMJ99_CH00524): phosphate ABC transporter ATP-binding protein PstB [K02036; EC 7.3.2.1]
phnD (AMJ99_CH00165): phosphonate ABC transporter substrate-binding protein PhnD [K02044]
phnE (AMJ99_CH00164): phosphonate ABC transporter permease protein PhnE [K02042]
AMJ99_CH00163: phosphonate ABC transporter permease protein [K02042]
phnC (AMJ99_CH00166): phosphonate ABC transporter ATP-binding protein PhnC [K02041; EC 7.3.2.2]
occT-1 (AMJ99_CH02273): octopine ABC transporter substrate-binding protein OccT 1 [K10018]
nocT (AMJ99_PB00205): nopaline ABC transporter substrate-binding protein NocT [K10018]
occT-2 (AMJ99_PC00091): octopine ABC transporter substrate-binding protein OccT 2 [K10018]
occM-1 (AMJ99_CH02269): octopine ABC transporter permease protein OccM 1 [K10019]
occM-2 (AMJ99_PC00093): octopine ABC transporter permease protein OccM 2 [K10019]
nocM (AMJ99_PB00206): nopaline ABC transporter permease protein NocM [K10019]
occQ-2 (AMJ99_PC00092): octopine ABC transporter permease protein OccQ 2 [K10020]
occQ-1 (AMJ99_CH02270): octopine ABC transporter permease protein OccQ 1 [K10020]
nocQ (AMJ99_PB00207): nopaline ABC transporter permease protein NocQ [K10020]
occP-2 (AMJ99_PC00094): octopine ABC transporter ATP-binding protein OccP 2 [K10021; EC 7.4.2.1]
occP-1 (AMJ99_CH02268): octopine ABC transporter ATP-binding protein OccP 1 [K10021; EC 7.4.2.1]
aapJ (AMJ99_CH02033): general L-amino acid ABC transporter substrate-binding protein AapJ [K09969]
bztA (AMJ99_CH02098): glutamate/glutamine/aspartate/asparagine ABC transporter substrate-binding protein BztA [K09969]
aapQ (AMJ99_CH02032): general L-amino acid ABC transporter permease protein AapQ [K09970]
bztB (AMJ99_CH02099): glutamate/glutamine/aspartate/asparagine ABC transporter permease protein BztB [K09970]
aapM (AMJ99_CH02031): general L-amino acid ABC transporter permease protein AapM [K09971]
bztC (AMJ99_CH02100): glutamate/glutamine/aspartate/asparagine ABC transporter permease protein BztC [K09971]
aapP (AMJ99_CH02030): general L-amino acid ABC transporter ATP-binding protein AapP [K09972; EC 7.4.2.1]
bztD (AMJ99_CH02101): glutamate/glutamine/aspartate/asparagine ABC transporter ATP-binding protein BztD [K09972; EC 7.4.2.1]
tcyA (AMJ99_CH04283): L-cystine ABC transporter substrate-binding protein TcyA [K02424]
tcyB (AMJ99_CH04282): L-cystine ABC transporter permease protein TcyB [K10009]
tcyC (AMJ99_CH04281): L-cystine ABC transporter ATP-binding protein TcyC [K10010; EC 7.4.2.1]
AMJ99_PC00232: amino acid ABC transporter substrate-binding protein [K16957]
AMJ99_PC00233: amino acid ABC transporter permease protein [K16958]
AMJ99_PC00234: amino acid ABC transporter permease protein [K16959]
AMJ99_PC00231: amino acid ABC transporter ATP-binding protein [K16960; EC 7.4.2.1]
AMJ99_PC00288: high-affinity branched-chain amino acid ABC transporter substrate-binding protein [K01999]
AMJ99_CH02401: amino acid ABC transporter substrate-binding protein [K01999]
AMJ99_CH03298: Leu/Ile/Val ABC transporter substrate-binding protein [K01999]
AMJ99_CH03563: high-affinity branched-chain amino acid ABC transporter substrate-binding protein [K01999]
AMJ99_CH02104: branched-chain amino acid ABC transporter substrate-binding protein [K01999]
AMJ99_CH01161: amino acid ABC transporter substrate-binding protein [K01999]
AMJ99_CH03712: high-affinity branched-chain amino acid ABC transporter substrate-binding protein [K01999]
livH-2 (AMJ99_PC00291): high-affinity branched-chain amino acid ABC transporter permease protein LivH 2 [K01997]
livH-1 (AMJ99_CH03568): high-affinity branched-chain amino acid ABC transporter permease protein LivH 1 [K01997]
AMJ99_CH02105: branched-chain amino acid ABC transporter permease protein [K01997]
AMJ99_CH01596: branched-chain amino acid ABC transporter permease protein [K01997]
AMJ99_CH03713: high-affinity branched-chain amino acid ABC transporter permease protein [K01997]
AMJ99_CH02106: branched-chain amino acid ABC transporter permease protein [K01998]
AMJ99_CH03714: high-affinity branched-chain amino acid ABC transporter permease protein [K01998]
livM-2 (AMJ99_PC00292): high-affinity branched-chain amino acid ABC transporter permease protein LivM 2 [K01998]
livM-1 (AMJ99_CH03567): high-affinity branched-chain amino acid ABC transporter permease protein LivM 1 [K01998]
livG-2 (AMJ99_PC00289): high-affinity branched-chain amino acid ABC transporter ATP-binding protein LivG 2 [K01995]
livG-1 (AMJ99_CH03566): high-affinity branched-chain amino acid ABC transporter ATP-binding protein LivG 1 [K01995]
AMJ99_CH03715: high-affinity branched-chain amino acid ABC transporter ATP-binding protein [K01995]
AMJ99_CH02107: branched-chain amino acid ABC transporter ATP-binding protein [K01995]
AMJ99_CH02108: branched-chain amino acid ABC transporter ATP-binding protein [K01996]
AMJ99_CH03716: high-affinity branched-chain amino acid ABC transporter ATP-binding protein [K01996]
livF-2 (AMJ99_PC00290): high-affinity branched-chain amino acid ABC transporter ATP-binding protein LivF 2 [K01996]
livF-1 (AMJ99_CH03565): high-affinity branched-chain amino acid ABC transporter ATP-binding protein LivF 1 [K01996]
metQ (AMJ99_PD00259): methionine-binding lipoprotein MetQ [K02073]
metI (AMJ99_PD00257): methionine ABC transporter permease protein MetI [K02072]
metN (AMJ99_PD00258): methionine ABC transporter ATP-binding protein MetN [K02071]
AMJ99_CH03559: urea ABC transporter substrate-binding protein UrtA [K11959]
AMJ99_CH03558: urea ABC transporter permease protein UrtB [K11960]
AMJ99_CH03557: urea ABC transporter permease protein UrtC [K11961]
AMJ99_CH03556: urea ABC transporter ATP-binding protein UrtD [K11962]
AMJ99_CH03554: urea ABC transporter ATP-binding protein UrtE [K11963]
oppA (AMJ99_CH03302): oligopeptide ABC transporter substrate-binding protein OppA [K15580]
oppB (AMJ99_CH03303): oligopeptide ABC transporter permease protein OppB [K15581]
oppC (AMJ99_CH03304): oligopeptide ABC transporter permease protein OppC [K15582]
oppD (AMJ99_CH03305): oligopeptide ABC transporter ATP-binding protein OppD [K15583]
oppF (AMJ99_CH03306): oligopeptide ABC transporter ATP-binding protein OppF [K10823]
dppA (AMJ99_CH00772): dipeptide ABC transporter substrate-binding protein DppA [K12368]
dppB (AMJ99_CH00773): dipeptide ABC transporter permease protein DppB [K12369]
dppC (AMJ99_CH00774): dipeptide ABC transporter permease protein DppC [K12370]
dppD (AMJ99_CH00775): dipeptide ABC transporter ATP-binding protein DppD [K12371]
dppF (AMJ99_CH00776): dipeptide ABC transporter ATP-binding protein DppF [K12372]
AMJ99_CH00181: oligopeptide ABC transporter substrate-binding protein [K13893]
AMJ99_CH00182: ABC transporter permease protein [K13894]
AMJ99_CH00183: ABC transporter permease protein [K13895]
AMJ99_CH00184: oligopeptide ABC transporter ATP-binding protein [K13896]
fhuD (AMJ99_PD00542): iron(3+)-hydroxamate ABC transporter substrate-binding protein FhuD [K23227]
fhuB (AMJ99_PD00543): iron(3+)-hydroxamate ABC transporter permease protein FhuB [K23228]
fhuC (AMJ99_PC00295): Fe(3+)-hydroxamate ABC transporter ATP-binding protein FhuC [K10829; EC 7.2.2.16]
AMJ99_PD00113: YodA superfamily protein [K09815]
znuA (AMJ99_CH02868): Zn-uptake transporter substrate-binding protein ZnuA [K09815]
znuB (AMJ99_CH02866): Zn-uptake transporter permease protein ZnuB [K09816]
znuC (AMJ99_CH02867): Zn-uptake transporter ATP-binding protein ZnuC [K09817; EC 7.2.2.20]
bioY (AMJ99_CH00946): biotin transporter protein BioY [K03523]
bioN (AMJ99_CH00947): biotin/cobalt ABC/ECF transporter permease protein [K16783]
bioM (AMJ99_CH00948): biotin/cobalt ABC transporter ATP-binding protein [K16784; EC 7.6.2.-]
AMJ99_CH00788: polysaccharide ABC transporter permease protein [K09690]
AMJ99_CH00789: polysaccharide ABC transporter Wzt-like ATP-binding protein [K09691; EC 7.5.2.14]
nodJ (AMJ99_PB00320): nodulation factor ABC transporter permease protein NodJ [K09694]
nodI (AMJ99_PB00321): nodulation factor ABC transporter ATP-binding protein NodI [K09695]
lolC (AMJ99_CH01731): lipoprotein-releasing system transmembrane protein LolC [K09808]
lolD (AMJ99_CH01732): lipoprotein-releasing system ATP-binding protein LolD [K09810; EC 7.6.2.-]
ccmD (AMJ99_CH04225): cytochrome-c heme transporter protein CcmD/CycX [K02196]
ccmC (AMJ99_CH04224): cytochrome-c heme transporter protein CcmC/CycZ [K02195]
ccmB (AMJ99_CH04223): cytochrome-c heme transporter protein CcmB/CycW [K02194]
ccmA (AMJ99_CH04222): cytochrome-c heme transporter ATP-binding protein CcmA [K02193; EC 7.6.2.5]
AMJ99_CH01581: YjgP/YjgQ family permease protein [K07091]
AMJ99_CH01580: YjgP/YjgQ family permease protein [K11720]
AMJ99_CH00421: ABC transporter ATP-binding protein [K06861; EC 7.5.2.5]
AMJ99_CH04078: cell division protein [K09811]
ftsE (AMJ99_CH04077): cell-division ATP-binding protein FtsE [K09812]
AMJ99_CH00177: lipid A transporter permease/ATP-binding protein [K11085; EC 7.5.2.6]
AMJ99_PC00023: multidrug ABC transporter ATP-binding/permease protein [K18889]
AMJ99_PC00022: multidrug ABC transporter ATP-binding/permease protein [K18890]
AMJ99_CH01496: ABC transporter ATP-binding protein [K11004]
AMJ99_CH01537: ABC transporter ATP-binding protein [K24821]
AMJ99_CH03248: multidrug ABC transporter permease/ATP-binding protein [K18893]
AMJ99_CH03250: multidrug ABC transporter permease/ATP-binding protein [K18893]
AMJ99_PD00049: multidrug ABC transporter permease/ATP-binding protein [K18893]
AMJ99_CH03480: protease secretion system ABC transporter ATP-binding protein PrtD [K12536]
AMJ99_CH00347: protease secretion system ABC transporter ATP-binding protein PrtD [K12536]
AMJ99_PB00375: bacteriocin ABC transporter ATP-binding protein [K20344]
cydC (AMJ99_PD00241): cysteine ABC transporter ATP-binding/permease protein CydC [K16012]
cydD (AMJ99_PD00240): cysteine ABC transporter ATP-binding/permease protein CydD [K16013]
AMJ99_CH04310: ABC transporter ATP-binding/permease protein [K02471]
AMJ99_CH00512: ABC transporter ATP-binding protein [K02471]
